Organism: Comamonas suwonensis. Proteins placed by automatic annotation (unreviewed entries).

Sub-pathway: L-cysteine from L-serine
Step 2 of 2: cysteine synthase (EC 2.5.1.47). Genes: cysM (HF327_016185, A0A843BAW4)
  O-acetyl-L-serine + hydrogen sulfide = L-cysteine + acetate [RHEA:14829]

Pathway: L-cysteine biosynthesis (amino-acid biosynthesis) in Comamonas suwonensis.
